MapMan bin: Photosynthesis > photophosphorylation > photosystem I > assembly and maintenance > assembly factor (PPD1)
Species: Capsicum annuum
Database: MapMan bin assignment (PLAZA 5.0)
Identifier: 1.1.4.3.2
Parent bin: Photosynthesis > photophosphorylation > photosystem I > assembly and maintenance

Genes assigned to this bin (1):
- CAN.G504.78
